L-serine biosynthesis in Bifidobacterium reuteri DSM 23975

Class: Amino-acid biosynthesis. Proteins placed by automatic annotation (unreviewed entries).

Sub-pathway: L-serine from 3-phospho-D-glycerate
Step 1 of 3: phosphoglycerate dehydrogenase (EC 1.1.1.95); 2-oxoglutarate reductase (EC 1.1.1.399). Genes: BREU_1351 (A0A087CSD2)
  (2R)-3-phosphoglycerate + NAD(+) = 3-phosphooxypyruvate + NADH + H(+) [RHEA:12641]
  (R)-2-hydroxyglutarate + NAD(+) = 2-oxoglutarate + NADH + H(+) [RHEA:49612]
Step 2 of 3: phosphoserine transaminase (EC 2.6.1.52). Genes: BREU_1759 (A0A087CTU1)
  O-phospho-L-serine + 2-oxoglutarate = 3-phosphooxypyruvate + L-glutamate [RHEA:14329]
  4-(phosphooxy)-L-threonine + 2-oxoglutarate = (R)-3-hydroxy-2-oxo-4-phosphooxybutanoate + L-glutamate [RHEA:16573]
Step 3 of 3: phosphoserine phosphatase (EC 3.1.3.3). Genes: BREU_0915 (A0A087CR37)
  O-phospho-L-serine + H2O = L-serine + phosphate [RHEA:21208]
  O-phospho-D-serine + H2O = D-serine + phosphate [RHEA:24873]
